Molybdopterin biosynthesis in Nocardioides zeae

Class: Cofactor biosynthesis. Proteins placed by automatic annotation (unreviewed entries).

Member: molybdopterin molybdotransferase (EC 2.10.1.1). Genes: G3T38_16960 (A0A6P0HNZ5), G3T38_16470 (A0A6P0HQT9)
  adenylyl-molybdopterin + molybdate = Mo-molybdopterin + AMP + H(+) [RHEA:35047]
Member: GTP 3',8-cyclase (EC 4.1.99.22). Genes: moaA (G3T38_08695, A0A6P0HL50), moaA (G3T38_16460, A0A6P0HML1)
  GTP + AH2 + S-adenosyl-L-methionine = (8S)-3',8-cyclo-7,8-dihydroguanosine 5'-triphosphate + 5'-deoxyadenosine + L-methionine + A + H(+) [RHEA:49576]
Member: cyclic pyranopterin monophosphate synthase (EC 4.6.1.17). Genes: moaC (G3T38_16955, A0A6P0HMX4)
  (8S)-3',8-cyclo-7,8-dihydroguanosine 5'-triphosphate = cyclic pyranopterin phosphate + diphosphate [RHEA:49580]
Other members. Genes: G3T38_16950 (A0A6P0HR75)
